Organism: Physcomitrium patens
Source: MapMan bin assignment (MapMan 3, cosmoss V1.6)

Nitrate (21):
Pp1s214_53V6.1, Pp1s69_203V6.1, Pp1s197_146V6.3, Pp1s197_146V6.2, Pp1s63_214V6.1, Pp1s197_146V6.1, Pp1s27_368V6.1, Pp1s12_349V6.2, Pp1s120_113V6.1, Pp1s139_35V6.1, Pp1s79_76V6.1, Pp1s58_252V6.1, Pp1s58_249V6.1, Pp1s190_72V6.1, Pp1s12_349V6.3, Pp1s165_105V6.1, Pp1s214_53V6.2, Pp1s197_146V6.4, Pp1s248_26V6.1, Pp1s79_76V6.2, Pp1s12_349V6.1

Ammonia (18):
Pp1s34_68V6.1 Pp1s241_33V6.1 Pp1s345_24V6.1 Pp1s345_10V6.1 Pp1s241_33V6.2 Pp1s19_279V6.1 Pp1s19_281V6.1 Pp1s79_140V6.1 Pp1s58_117V6.1 Pp1s355_39V6.1 Pp1s81_196V6.1 Pp1s475_21V6.1 Pp1s162_143V6.1 Pp1s212_44V6.1 Pp1s42_255V6.1 Pp1s93_131V6.1 Pp1s373_14V6.1 Pp1s40_17V6.1

Subgroup 3 (8):
Pp1s28_103V6.1, Pp1s34_402V6.1, Pp1s62_236V6.1, Pp1s62_236V6.2, Pp1s62_236V6.3, Pp1s62_236V6.4, Pp1s62_236V6.5, Pp1s7_208V6.1

Misc (11):
Pp1s191_81V6.1, Pp1s196_101V6.1, Pp1s19_36V6.1, Pp1s223_77V6.1, Pp1s249_96V6.1, Pp1s249_96V6.2, Pp1s277_58V6.1, Pp1s288_42V6.1, Pp1s2_239V6.1, Pp1s415_16V6.1, Pp1s652_2V6.1

MapMan bin: N-metabolism
Identifier: 12
Child terms with annotated genes: N-metabolism > nitrate metabolism (21); N-metabolism > ammonia metabolism (18); N-metabolism > N-degradation (8); N-metabolism > misc (11)
